Glycolysis / Gluconeogenesis - Microcystis sp. MC19
KEGG pathway miq00010
Organism: Microcystis sp. MC19 (Prokaryotes > Bacteria > Cyanobacteriota > Microcystis)
The steps and any description are KEGG's general ones. This genome's genes are matched to them by orthology.
Only part of this genome's gene assignments is listed here.
Class: Metabolism > Carbohydrate metabolism

[Glycolysis (Embden-Meyerhof pathway), glucose => pyruvate (module M00001, complete in this genome)]
1. alpha-D-Glucose => alpha-D-Glucose 6-phosphate. ATP + alpha-D-Glucose <=> ADP + alpha-D-Glucose 6-phosphate (R01786, EC 2.7.1.2). Catalysed by glucokinase: B5D77_16110; glucokinase: B5D77_21105.
2. alpha-D-Glucose 6-phosphate <=> D-Fructose 6-phosphate (R13199, EC 5.3.1.9). Catalysed by glucose-6-phosphate isomerase: pgi (B5D77_10775).
3. D-Fructose 6-phosphate => D-Fructose 1,6-bisphosphate. ATP + D-Fructose 6-phosphate <=> ADP + D-Fructose 1,6-bisphosphate (R00756, EC 2.7.1.11). Catalysed by ATP-dependent phosphofructokinase / diphosphate-dependent phosphofructokinase: B5D77_24740.
4. D-Fructose 1,6-bisphosphate <=> Glycerone phosphate + D-Glyceraldehyde 3-phosphate (R01068, EC 4.1.2.13). Catalysed by fructose-bisphosphate aldolase, class II: B5D77_02305.
5. Glycerone phosphate <=> D-Glyceraldehyde 3-phosphate. D-Glyceraldehyde 3-phosphate <=> Glycerone phosphate (R01015, EC 5.3.1.1). Catalysed by triosephosphate isomerase (TIM): B5D77_09015.
6. D-Glyceraldehyde 3-phosphate <=> 3-Phospho-D-glyceroyl phosphate. D-Glyceraldehyde 3-phosphate + Orthophosphate + NAD+ <=> 3-Phospho-D-glyceroyl phosphate + NADH + H+ (R01061, EC 1.2.1.12, 1.2.1.59). Catalysed by glyceraldehyde 3-phosphate dehydrogenase (phosphorylating): B5D77_25120; glyceraldehyde-3-phosphate dehydrogenase (NAD(P)+) (phosphorylating): B5D77_14075. Alternatively: D-Glyceraldehyde 3-phosphate + Orthophosphate + NADP+ <=> 3-Phospho-D-glyceroyl phosphate + NADPH + H+ (R01063, EC 1.2.1.59). Catalysed by glyceraldehyde-3-phosphate dehydrogenase (NAD(P)+) (phosphorylating): B5D77_14075.
7. 3-Phospho-D-glyceroyl phosphate <=> 3-Phospho-D-glycerate. ATP + 3-Phospho-D-glycerate <=> ADP + 3-Phospho-D-glyceroyl phosphate (R01512, EC 2.7.2.3). Catalysed by phosphoglycerate kinase: B5D77_15660.
8. 3-Phospho-D-glycerate <=> 2-Phospho-D-glycerate. Reaction R01518.
9. 2-Phospho-D-glycerate <=> Phosphoenolpyruvate. Reaction R00658.
10. Phosphoenolpyruvate => Pyruvate. ATP + Pyruvate <=> ADP + Phosphoenolpyruvate (R00200, EC 2.7.1.40). Catalysed by pyruvate kinase: B5D77_00730, B5D77_03670, B5D77_13655.

[Gluconeogenesis, oxaloacetate => fructose-6P (module M00003, complete in this genome)]
1. Oxaloacetate => Phosphoenolpyruvate. ATP + Oxaloacetate <=> ADP + Phosphoenolpyruvate + CO2 (R00341, EC 4.1.1.49). Catalysed by phosphoenolpyruvate carboxykinase (ATP): B5D77_01475.
2. Phosphoenolpyruvate <=> 2-Phospho-D-glycerate. Reaction R00658.
3. 2-Phospho-D-glycerate <=> 3-Phospho-D-glycerate. Reaction R01518.
4. 3-Phospho-D-glycerate <=> 3-Phospho-D-glyceroyl phosphate. Reaction R01512 (B5D77_15660), as in step 7 of module M00001.
5. 3-Phospho-D-glyceroyl phosphate <=> D-Glyceraldehyde 3-phosphate. Reaction R01061 (B5D77_25120, B5D77_14075), as in step 6 of module M00001. Alternatively: Reaction R01063 (B5D77_14075), as in step 6 of module M00001.
6. D-Glyceraldehyde 3-phosphate <=> Glycerone phosphate. Reaction R01015 (B5D77_09015), as in step 5 of module M00001.
7. Glycerone phosphate + D-Glyceraldehyde 3-phosphate <=> D-Fructose 1,6-bisphosphate. Reaction R01068 (B5D77_02305), as in step 4 of module M00001.
8. D-Fructose 1,6-bisphosphate => D-Fructose 6-phosphate. D-Fructose 1,6-bisphosphate + H2O <=> D-Fructose 6-phosphate + Orthophosphate (R00762, EC 3.1.3.11). Catalysed by fructose-1,6-bisphosphatase I: B5D77_00460; fructose-1,6-bisphosphatase II / sedoheptulose-1,7-bisphosphatase: B5D77_14975.

[Pyruvate oxidation, pyruvate => acetyl-CoA (module M00307, complete in this genome)]
1. Pyruvate + Thiamin diphosphate => 2-(alpha-Hydroxyethyl)thiamine diphosphate. Pyruvate + Thiamin diphosphate <=> 2-(alpha-Hydroxyethyl)thiamine diphosphate + CO2 (R00014, EC 1.2.4.1). Catalysed by pyruvate dehydrogenase E1 component subunit alpha: B5D77_03540; pyruvate dehydrogenase E1 component subunit beta: B5D77_20210.
2. 2-(alpha-Hydroxyethyl)thiamine diphosphate + Enzyme N6-(lipoyl)lysine <=> [Dihydrolipoyllysine-residue acetyltransferase] S-acetyldihydrolipoyllysine + Thiamin diphosphate (R03270, EC 1.2.4.1). Catalysed by pyruvate dehydrogenase E1 component subunit alpha: B5D77_03540; pyruvate dehydrogenase E1 component subunit beta: B5D77_20210.
3. [Dihydrolipoyllysine-residue acetyltransferase] S-acetyldihydrolipoyllysine <=> Acetyl-CoA + Enzyme N6-(dihydrolipoyl)lysine. Acetyl-CoA + Enzyme N6-(dihydrolipoyl)lysine <=> CoA + [Dihydrolipoyllysine-residue acetyltransferase] S-acetyldihydrolipoyllysine (R02569, EC 2.3.1.12). Catalysed by pyruvate dehydrogenase E2 component (dihydrolipoyllysine-residue acetyltransferase): B5D77_23595.
* Alternative to steps 1-3: Pyruvate => Acetyl-CoA. Pyruvate + CoA + NAD+ <=> Acetyl-CoA + CO2 + NADH + H+ (R00209, EC 1.2.1.104). Catalysed by pyruvate dehydrogenase E1 component subunit alpha: B5D77_03540; pyruvate dehydrogenase E1 component subunit beta: B5D77_20210; dihydrolipoyl dehydrogenase: B5D77_11100; pyruvate dehydrogenase E2 component (dihydrolipoyllysine-residue acetyltransferase): B5D77_23595. Alternatively: 2 Reduced ferredoxin + Acetyl-CoA + CO2 + 2 H+ <=> 2 Oxidized ferredoxin + Pyruvate + CoA (R01196, EC 1.2.7.1). Catalysed by pyruvate-ferredoxin/flavodoxin oxidoreductase: B5D77_24725. Alternatively: Pyruvate + CoA + Oxidized flavodoxin <=> Acetyl-CoA + CO2 + Reduced flavodoxin (R10866, EC 1.2.8.1). Catalysed by pyruvate-ferredoxin/flavodoxin oxidoreductase: B5D77_24725.
4. Enzyme N6-(dihydrolipoyl)lysine <=> Enzyme N6-(lipoyl)lysine. Enzyme N6-(dihydrolipoyl)lysine + NAD+ <=> Enzyme N6-(lipoyl)lysine + NADH + H+ (R07618, EC 1.8.1.4). Catalysed by dihydrolipoyl dehydrogenase: B5D77_11100.

[Further reactions]
* beta-D-Glucose => beta-D-Glucose 6-phosphate. ATP + beta-D-Glucose <=> ADP + beta-D-Glucose 6-phosphate (R01600, EC 2.7.1.2). Catalysed by glucokinase: B5D77_16110; glucokinase: B5D77_21105.
* alpha-D-Glucose 6-phosphate <=> beta-D-Glucose 6-phosphate (R02739, EC 5.3.1.9). Catalysed by glucose-6-phosphate isomerase: pgi.
* alpha-D-Glucose 6-phosphate <=> beta-D-Fructose 6-phosphate (R02740, EC 5.3.1.9). Catalysed by glucose-6-phosphate isomerase: pgi.
* D-Fructose 6-phosphate <=> D-Fructose 1,6-bisphosphate. Diphosphate + D-Fructose 6-phosphate <=> Orthophosphate + D-Fructose 1,6-bisphosphate (R00764, EC 2.7.1.90). Catalysed by ATP-dependent phosphofructokinase / diphosphate-dependent phosphofructokinase: B5D77_24740.
* Pyruvate <=> Phosphoenolpyruvate. ATP + Pyruvate + H2O <=> AMP + Phosphoenolpyruvate + Orthophosphate (R00199, EC 2.7.9.2). Catalysed by pyruvate, water dikinase: B5D77_16600, B5D77_22700.
* Acetate => Acetyl-CoA. ATP + Acetate + CoA <=> AMP + Diphosphate + Acetyl-CoA (R00235, EC 6.2.1.1). Catalysed by acetyl-CoA synthetase: B5D77_17950.
* Acetaldehyde <=> Acetate. Acetaldehyde + NAD+ + H2O <=> Acetate + NADH + H+ (R00710, EC 1.2.1.3). Catalysed by aldehyde dehydrogenase (NAD+): B5D77_07320.
* (S)-Lactate <=> Pyruvate. (S)-Lactate + NAD+ <=> Pyruvate + NADH + H+ (R00703, EC 1.1.1.27). Catalysed by L-lactate dehydrogenase: B5D77_19090.
* Ethanol <=> Acetaldehyde. Ethanol + NADP+ <=> Acetaldehyde + NADPH + H+ (R00746, EC 1.1.1.2). Catalysed by alcohol/geraniol dehydrogenase (NADP+): B5D77_10410.
* Ethanol <=> Acetaldehyde. Ethanol + NAD+ <=> Acetaldehyde + NADH + H+ (R00754, EC 1.1.1.1). Catalysed by S-(hydroxymethyl)glutathione dehydrogenase / alcohol dehydrogenase: B5D77_05265; acetaldehyde dehydrogenase / alcohol dehydrogenase: B5D77_06675.
* D-Glucose 1-phosphate <=> alpha-D-Glucose 6-phosphate (R00959, EC 5.4.2.2). Catalysed by phosphoglucomutase: B5D77_06065.

[Modules complete in this genome]
* Glycolysis, core module involving three-carbon compounds (M00002)
* Gluconeogenesis, oxaloacetate => fructose-6P (M00003)
* Glycolysis (Embden-Meyerhof pathway), glucose => pyruvate (M00001)
* Pyruvate oxidation, pyruvate => acetyl-CoA (M00307)
